Photobacterium_phosphoreum_S48_bc43_testmultiplegenomes (TheMEMOLab/SalmonMicrobialGenomeAtlas_SMGA): Glutathione metabolism
Organism: Photobacterium phosphoreum
7 reactions and 20 genes.
The model file names no subsystems; reactions are grouped by the subsystem or pathway that their identifiers have in BiGG, VMH, KEGG or MetaCyc, so a group may be only a fragment of its pathway.

1. glutathione NADP plus oxidoreductase (R_rxn00086), EC 1.6.4.2, 1.8.1.7
   Nicotinamide adenine dinucleotide phosphate + 2 Reduced glutathione ⇌ H+ + Nicotinamide adenine dinucleotide phosphate - reduced + Oxidized glutathione  (cytosol)
   Genes: Photobacterium_phosphoreum_S48_bc43__testmultiplegenomes.RAST.CDS.100 or Photobacterium_phosphoreum_S48_bc43__testmultiplegenomes.RAST.CDS.101

2. glutathione gamma glutamylaminopeptidase (R_rxn00350), EC 2.3.2.2, 3.4.19.13
   H2O + Reduced glutathione ⇌ L-Glutamate + Cys Gly  (cytosol)
   Genes: Photobacterium_phosphoreum_S48_bc43__testmultiplegenomes.RAST.CDS.281

3. L cysteinylglycine dipeptidase (R_rxn00650), EC 3.4.11.1, 3.4.11.2, 3.4.11.23
   H2O + Cys Gly ⇌ Glycine + L-Cysteine  (cytosol)
   Genes: Photobacterium_phosphoreum_S48_bc43__testmultiplegenomes.RAST.CDS.2902 or Photobacterium_phosphoreum_S48_bc43__testmultiplegenomes.RAST.CDS.1878 or (Photobacterium_phosphoreum_S48_bc43__testmultiplegenomes.RAST.CDS.600 or Photobacterium_phosphoreum_S48_bc43__testmultiplegenomes.RAST.CDS.3472 or Photobacterium_phosphoreum_S48_bc43__testmultiplegenomes.RAST.CDS.599) or (Photobacterium_phosphoreum_S48_bc43__testmultiplegenomes.RAST.CDS.871 or Photobacterium_phosphoreum_S48_bc43__testmultiplegenomes.RAST.CDS.873 or Photobacterium_phosphoreum_S48_bc43__testmultiplegenomes.RAST.CDS.870 or Photobacterium_phosphoreum_S48_bc43__testmultiplegenomes.RAST.CDS.872 or Photobacterium_phosphoreum_S48_bc43__testmultiplegenomes.RAST.CDS.874)

4. L glutamate L cysteine gamma ligase ADP forming (R_rxn00646), EC 6.3.2.2
   ATP + L-Glutamate + L-Cysteine → H+ + ADP + Phosphate + Gamma-L-Glutamyl-L-cysteine  (cytosol)
   Genes: Photobacterium_phosphoreum_S48_bc43__testmultiplegenomes.RAST.CDS.2980 or Photobacterium_phosphoreum_S48_bc43__testmultiplegenomes.RAST.CDS.2981

5. gamma L glutamyl L cysteine glycine ligase ADP forming (R_rxn00351), EC 6.3.2.3
   ATP + Glycine + Gamma-L-Glutamyl-L-cysteine → H+ + ADP + Phosphate + Reduced glutathione  (cytosol)
   Genes: Photobacterium_phosphoreum_S48_bc43__testmultiplegenomes.RAST.CDS.1131 or Photobacterium_phosphoreum_S48_bc43__testmultiplegenomes.RAST.CDS.1132 or Photobacterium_phosphoreum_S48_bc43__testmultiplegenomes.RAST.CDS.3072

6. gamma L glutamyl L cysteinyl glycine spermidine ligase ADP forming (R_rxn01403), EC 6.3.1.8, 6.3.1.9
   ATP + Reduced glutathione + Spermidine → H+ + ADP + Phosphate + Glutathionylspermidine  (cytosol)
   Genes: Photobacterium_phosphoreum_S48_bc43__testmultiplegenomes.RAST.CDS.2065 or Photobacterium_phosphoreum_S48_bc43__testmultiplegenomes.RAST.CDS.2066

7. gamma L glutamyl L cysteinyl glycine spermidine amidase (R_rxn01404), EC 3.5.1.-, 3.5.1.78
   H2O + Glutathionylspermidine ⇌ Reduced glutathione + Spermidine  (cytosol)
   Genes: Photobacterium_phosphoreum_S48_bc43__testmultiplegenomes.RAST.CDS.2066 or Photobacterium_phosphoreum_S48_bc43__testmultiplegenomes.RAST.CDS.2065

Genes: Photobacterium_phosphoreum_S48_bc43__testmultiplegenomes.RAST.CDS.100, Photobacterium_phosphoreum_S48_bc43__testmultiplegenomes.RAST.CDS.101, Photobacterium_phosphoreum_S48_bc43__testmultiplegenomes.RAST.CDS.281, Photobacterium_phosphoreum_S48_bc43__testmultiplegenomes.RAST.CDS.1131, Photobacterium_phosphoreum_S48_bc43__testmultiplegenomes.RAST.CDS.1132, Photobacterium_phosphoreum_S48_bc43__testmultiplegenomes.RAST.CDS.3072, Photobacterium_phosphoreum_S48_bc43__testmultiplegenomes.RAST.CDS.2980, Photobacterium_phosphoreum_S48_bc43__testmultiplegenomes.RAST.CDS.2981, Photobacterium_phosphoreum_S48_bc43__testmultiplegenomes.RAST.CDS.2902, Photobacterium_phosphoreum_S48_bc43__testmultiplegenomes.RAST.CDS.1878, Photobacterium_phosphoreum_S48_bc43__testmultiplegenomes.RAST.CDS.600, Photobacterium_phosphoreum_S48_bc43__testmultiplegenomes.RAST.CDS.3472, Photobacterium_phosphoreum_S48_bc43__testmultiplegenomes.RAST.CDS.599, Photobacterium_phosphoreum_S48_bc43__testmultiplegenomes.RAST.CDS.871, Photobacterium_phosphoreum_S48_bc43__testmultiplegenomes.RAST.CDS.873, Photobacterium_phosphoreum_S48_bc43__testmultiplegenomes.RAST.CDS.870, Photobacterium_phosphoreum_S48_bc43__testmultiplegenomes.RAST.CDS.872, Photobacterium_phosphoreum_S48_bc43__testmultiplegenomes.RAST.CDS.874, Photobacterium_phosphoreum_S48_bc43__testmultiplegenomes.RAST.CDS.2065, Photobacterium_phosphoreum_S48_bc43__testmultiplegenomes.RAST.CDS.2066